MapMan bin: External stimuli response > temperature > cold response > ICE-CBF cold acclimation transcriptional cascade > transcription factor (ICE1/2)
Species: Zea mays
Database: MapMan bin assignment (MapMan store resource 537)
Identifier: 26.4.3.4.1
Parent bin: External stimuli response > temperature > cold response > ICE-CBF cold acclimation transcriptional cascade

Genes assigned to this bin (3):
- LOC100193144 (uncharacterized LOC100193144)
- LOC103648024 (transcription factor SCREAM2)
- LOC103652960 (transcription factor SCREAM2)
